UMP biosynthesis via salvage pathway in Quadrisphaera granulorum

Class: Pyrimidine metabolism. Proteins placed by automatic annotation (unreviewed entries).

Sub-pathway: UMP from uracil
Step 1 of 1: uracil phosphoribosyltransferase (EC 2.4.2.9). Genes: upp (BXY45_11876, A0A316A4T2)
  UMP + diphosphate = 5-phospho-alpha-D-ribose 1-diphosphate + uracil [RHEA:13017]
